Organism: Virgibacillus profundi. Proteins placed by automatic annotation (unreviewed entries).

Sub-pathway: heme A from heme O
Step 1 of 1: heme a synthase (EC 1.17.99.9). Genes: ctaA (CIL05_08350, A0A2A2IFE8)
  Fe(II)-heme o + 2 A + H2O = Fe(II)-heme a + 2 AH2 [RHEA:63388]

Pathway: heme A biosynthesis (porphyrin-containing compound metabolism) in Virgibacillus profundi.
